Phospholipid biosynthesis in Nosocomiicoccus ampullae DSM 19163

Genome GCF_019357495.1 (Bacilli); 5 of 8 orthologous groups present.

- PlsC, 1-acyl-sn-glycerol-3-phosphate acyltransferase (COG0204; EC 2.3.1.51): KPF49_RS04140 (WP_183674767.1, 202 aa)
- CdsA, CDP-diglyceride synthetase (COG0575; EC 2.7.7.41): KPF49_RS02970 (WP_183674401.1, 261 aa)
- Cls, Phosphatidylserine/phosphatidylglycerophosphate/cardiolipin synthase (COG1502; EC 2.7.8.8): KPF49_RS00765 (WP_183673071.1, 483 aa), KPF49_RS06545 (WP_183674000.1, 489 aa)
- PgsA, Phosphatidylglycerophosphate synthase (COG0558; EC 2.7.8.5): KPF49_RS03080 (WP_183674466.1, 191 aa)
- PgpB, Membrane-associated phospholipid phosphatase (COG0671; EC 3.1.3.27): KPF49_RS04410 (WP_183672808.1, 205 aa)
Not found in this genome: PlsB (COG2937), Psd (COG0688), PgpA (COG1267)
